Organism: Populus alba x Populus glandulosa

Ligands in cell-cell communication lists:
- Pag.A13G000781.1.v3.1: listed by PlantPhoneDB; from orthologs
- Pag.A13G000781.2.v3.1: listed by PlantPhoneDB; from orthologs
- Pag.A19G001233.1.v3.1: listed by PlantPhoneDB; from orthologs
- Pag.A19G001380.1.v3.1: listed by PlantPhoneDB; from orthologs
- Pag.B13G001175.1.v3.1: listed by PlantPhoneDB; from orthologs
- Pag.B19G001370.1.v3.1: listed by PlantPhoneDB; from orthologs
- Pag.B19G001517.1.v3.1: listed by PlantPhoneDB; from orthologs

Receptor: Pag.A15G000975.1.v3.1